L-histidine biosynthesis in Penicillium digitatum
Subsystem of Pdigitatum (Penicillium-GEMs), a genome-scale metabolic model of Penicillium digitatum. It holds 9 reactions and 6 genes.
The model file names no subsystems; reactions are grouped by the subsystem or pathway that their identifiers have in BiGG, VMH, KEGG or MetaCyc, so a group may be only a fragment of its pathway.

reaction | equation | compartment | EC | gene rule | PMID
no name ENZRXN-13381 | NAD+ + histidinol ⇌ H+ + histidinal + NADH | CCO-CYTOSOL | - | 5277 | -
no name HISTALDEHYD-ENZRXN | H2O + histidinal + NAD+ → NADH + L-histidine + 2 H+ | CCO-CYTOSOL | - | 5277 | -
no name ENZRXN-13371 | 5-phospho-alpha-D-ribose 1-diphosphate + ATP + H+ → diphosphate + 1-(5-phospho-beta-D-ribosyl)-ATP | CCO-CYTOSOL | - | 4188 | -
no name ENZRXN-13373 | 1-(5-phospho-beta-D-ribosyl)-ATP + H2O → diphosphate + 2 H+ + 1-(5-phospho-beta-D-ribosyl)-AMP | CCO-CYTOSOL | - | 5277 | -
no name ENZRXN-13374 | 1-(5-phospho-beta-D-ribosyl)-AMP + H2O → 1-(5-phospho-beta-D-ribosyl)-5-[(5-phosphoribosylamino)methylideneamino]imidazole-4-carboxamide | CCO-CYTOSOL | - | 5277 | -
no name ENZRXN-2787 | 1-(5-phospho-beta-D-ribosyl)-5-[(5-phosphoribosylamino)methylideneamino]imidazole-4-carboxamide → phosphoribulosylformimino-AICAR-phosphate | CCO-CYTOSOL | - | 2734 | -
Imidazole glycerol phosphate synthase cyclase subunit (EC 4.1.3.-) | phosphoribulosylformimino-AICAR-phosphate + L-glutamine → H+ + 5-amino-1-(5-phospho-D-ribosyl)imidazole-4-carboxamide + D-erythro-imidazole-glycerol-phosphate + L-glutamate | CCO-CYTOSOL | - | 4032 | -
no name IMIDPHOSDEHYD-ENZRXN | D-erythro-imidazole-glycerol-phosphate → imidazole acetol-phosphate + H2O | CCO-CYTOSOL | - | 3884 | -
no name ENZRXN-13402 | imidazole acetol-phosphate + L-glutamate → L-histidinol-phosphate + 2-oxoglutarate | CCO-CYTOSOL | - | 5337 | -

Genes: 4032, 5337, 5277, 2734, 4188, 3884